Organism: Rattus norvegicus (translated from human by orthology)
Evidence: text mining, prediction, high-throughput screens or automatic expansion of pathway diagrams; not curated as such by hand

Text-mined or predicted regulation:
- Transcription factors without a cited paper, each regulates transcription of [this gene product]: A0A8I5ZMQ8, A6IHU9, Esr1, Ets1, Foxa1, Hnf4a, Mitf, Tfap2c [PAZAR, DoRothEA confidence D]; Bdp1, Nr3c1 [ENCODE-proximal]; Esr2 [ReMap, DoRothEA confidence D]

Target: Arhgef39
Identifier: B0BN40